Organism: Citrus clementina
Source: MapMan bin assignment (PLAZA 5.0)

Bacterial elicitor (14):
- LOC18034165 (probable serine/threonine-protein kinase At4g35230)
- LOC18035531 (serine/threonine-protein kinase PCRK1)
- LOC18035568 (probable serine/threonine-protein kinase PBL9)
- LOC18036928 (LRR receptor kinase BAK1)
- LOC18037301 (LRR receptor kinase SERK2)
- LOC18038557 (serine/threonine-protein kinase PCRK1)
- LOC18039233 (probable serine/threonine-protein kinase PBL11)
- LOC18041563 (somatic embryogenesis receptor kinase 2)
- LOC18041991 (BRASSINOSTEROID INSENSITIVE 1-associated receptor kinase 1)
- LOC18042615 (probable serine/threonine-protein kinase At4g35230)
- LOC18044187 (receptor-like cytoplasmic kinase 176)
- LOC18045298 (serine/threonine-protein kinase PCRK1)
- LOC18046037 (LRR receptor-like serine/threonine-protein kinase FLS2)
- LOC18046039 (LRR receptor-like serine/threonine-protein kinase FLS2)

Fungal elicitor (9):
LOC18045283 LOC18051028 LOC18050694 LOC18044686 LOC18032499 LOC18050695 LOC18038011 Ciclev10017541m.g LOC18033990

Nematode elicitor (1):
- LOC18047665 (probable LRR receptor-like serine/threonine-protein kinase At1g74360)

MapMan bin: External stimuli response > pathogen > pattern-triggered immunity (PTI) network
Identifier: 26.9.1
Parent bin: External stimuli response > pathogen
Child terms with annotated genes: External stimuli response > pathogen > pattern-triggered immunity (PTI) network > bacterial elicitor response (14); External stimuli response > pathogen > pattern-triggered immunity (PTI) network > fungal elicitor response (9); External stimuli response > pathogen > pattern-triggered immunity (PTI) network > nematode elicitor response (1)
